Pathway: Pantothenate and CoA biosynthesis - Xanthomonas sontii
KEGG pathway xso00770
Organism: Xanthomonas sontii (Prokaryotes > Bacteria > other Gammaproteobacteria > Xanthomonas)
Projected from a reference pathway through KEGG orthologs, so not all of it need apply to this organism.
Only part of this genome's gene assignments is listed here.
Class: Metabolism > Metabolism of cofactors and vitamins

Pantothenate biosynthesis, valine/L-aspartate => pantothenate (module M00119, complete in this genome):
1) L-Valine <=> 3-Methyl-2-oxobutanoic acid. L-Valine + 2-Oxoglutarate <=> 3-Methyl-2-oxobutanoic acid + L-Glutamate (R01214, EC 2.6.1.42). Catalysed by branched-chain amino acid aminotransferase: RAB70_20305.
2) 3-Methyl-2-oxobutanoic acid => 2-Dehydropantoate. 5,10-Methylenetetrahydrofolate + 3-Methyl-2-oxobutanoic acid + H2O <=> Tetrahydrofolate + 2-Dehydropantoate (R01226, EC 2.1.2.11). Catalysed by 3-methyl-2-oxobutanoate hydroxymethyltransferase: panB (RAB70_14835).
3) 2-Dehydropantoate <=> (R)-Pantoate. (R)-Pantoate + NADP+ <=> 2-Dehydropantoate + NADPH + H+ (R02472, EC 1.1.1.169). Catalysed by 2-dehydropantoate 2-reductase: panE (RAB70_04870).
4) New starting compound: L-Aspartate => beta-Alanine. Reaction R00489.
5) (R)-Pantoate + beta-Alanine => Pantothenate. ATP + (R)-Pantoate + beta-Alanine <=> AMP + Diphosphate + Pantothenate (R02473, EC 6.3.2.1). Catalysed by pantoate--beta-alanine ligase: panC (RAB70_14830).

Further reactions:
- Pantetheine 4'-phosphate <=> Dephospho-CoA. ATP + Pantetheine 4'-phosphate <=> Diphosphate + Dephospho-CoA (R03035, EC 2.7.7.3). Catalysed by pantetheine-phosphate adenylyltransferase: coaD (RAB70_16750).
- Dephospho-CoA => CoA. ATP + Dephospho-CoA <=> ADP + CoA (R00130, EC 2.7.1.24). Catalysed by dephospho-CoA kinase: coaE (RAB70_09015).
- Pantetheine 4'-phosphate <=> Dephospho-CoA. Dephospho-CoA + H2O <=> Pantetheine 4'-phosphate + AMP (R03036, EC 3.6.1.9). Catalysed by nucleoside triphosphate diphosphatase: mazG (RAB70_09850).
- Pyruvate => (S)-2-Acetolactate. (S)-2-Acetolactate + CO2 <=> 2 Pyruvate (R00226, EC 2.2.1.6). Catalysed by acetolactate synthase I/II/III large subunit: ilvG (RAB70_08120).
- (S)-2-Acetolactate => (R)-2,3-Dihydroxy-3-methylbutanoate. (R)-2,3-Dihydroxy-3-methylbutanoate + NADP+ <=> (S)-2-Acetolactate + NADPH + H+ (R04439, EC 1.1.1.86). Catalysed by ketol-acid reductoisomerase: ilvC (RAB70_08125).
- (R)-2,3-Dihydroxy-3-methylbutanoate => 3-Methyl-2-oxobutanoic acid. (R)-2,3-Dihydroxy-3-methylbutanoate <=> 3-Methyl-2-oxobutanoic acid + H2O (R04441, EC 4.2.1.9). Catalysed by dihydroxy-acid dehydratase: ilvD (RAB70_05245).

Modules complete in this genome:
- Valine/isoleucine biosynthesis, pyruvate => valine / 2-oxobutanoate => isoleucine (M00019)
- Pantothenate biosynthesis, valine/L-aspartate => pantothenate (M00119)
- Coenzyme A biosynthesis, pantothenate => CoA (M00120)
